FMN biosynthesis in Helopsaltes ochotensis

Class: Cofactor biosynthesis. Proteins placed by automatic annotation (unreviewed entries).

Sub-pathway: FMN from riboflavin (ATP route)
Step 1 of 1: riboflavin kinase (EC 2.7.1.26). Genes: Rfk (LOCOCH_R06390, A0A7L1RJB4)
  riboflavin + ATP = FMN + ADP + H(+) [RHEA:14357]
